EMBL GEMs Zunongwangia atlantica 22II14 10F7: Fatty Acid Metabolism
Organism: Zunongwangia atlantica 22II14 10F7
3 reactions.
The model file names no subsystems; reactions are grouped by the subsystem or pathway that their identifiers have in BiGG, VMH, KEGG or MetaCyc, so a group may be only a fragment of its pathway.

- ATP + 9 Coenzyme A + 7 Flavin adenine dinucleotide oxidized + 8 H2O + 8 Nicotinamide adenine dinucleotide + Octadecenoate (n-C18:1) => 9 Acetyl-CoA + AMP + 7 Flavin adenine dinucleotide reduced + 8 H+ + 8 Nicotinamide adenine dinucleotide - reduced + Diphosphate in the cytosol. FAO10, no gene assigned.
- ATP + 8 Coenzyme A + 6 Flavin adenine dinucleotide oxidized + 7 H2O + Hexadecenoate (n-C16:1) + 7 Nicotinamide adenine dinucleotide => 8 Acetyl-CoA + AMP + 6 Flavin adenine dinucleotide reduced + 7 H+ + 7 Nicotinamide adenine dinucleotide - reduced + Diphosphate in the cytosol. FAO11, no gene assigned.
- ATP + 9 Coenzyme A + 8 Flavin adenine dinucleotide oxidized + 8 H2O + 8 Nicotinamide adenine dinucleotide + Octadecanoate (n-C18:0) => 9 Acetyl-CoA + AMP + 8 Flavin adenine dinucleotide reduced + 8 H+ + 8 Nicotinamide adenine dinucleotide - reduced + Diphosphate in the cytosol. Fatty acid oxidation (octadecanoate), no gene assigned.